One subsystem of AGORA2 Microbacterium gubbeenense DSM 15944, a genome-scale metabolic model of Microbacterium gubbeenense DSM 15944, version 2.01: 126 reactions and 105 genes.
Reactions are grouped by the subsystem they have in other AGORA2 strains.

1. Demand for ATP, Cytosolic
   ATP + H2O => ADP + H+ + phosphate  (cytoplasm)

2. DNA replication
   => DNA replication  (cytoplasm)
   Genes: unknown gene and g.207197.CDS.1928 and g.207197.CDS.2745 and g.207197.CDS.604 and g.207197.CDS.2154 and g.207197.CDS.457 and g.207197.CDS.1872 and g.207197.CDS.151 and g.207197.CDS.84 and g.207197.CDS.1815 and unknown gene and g.207197.CDS.1400 and g.207197.CDS.891 and g.207197.CDS.2514 and unknown gene and g.207197.CDS.2498 and g.207197.CDS.2636 and (g.207197.CDS.1312 or g.207197.CDS.2449 or g.207197.CDS.2096) and g.207197.CDS.2679 and unknown gene and (g.207197.CDS.1073 or g.207197.CDS.852) and g.207197.CDS.66 and g.207197.CDS.979

3. Protein biosynthesis
   => Protein biosynthesis  (cytoplasm)
   Genes: g.207197.CDS.1578 and g.207197.CDS.2108 and g.207197.CDS.1710 and g.207197.CDS.2423 and g.207197.CDS.196 and unknown gene and g.207197.CDS.1644 and g.207197.CDS.1305 and g.207197.CDS.2670 and g.207197.CDS.791 and g.207197.CDS.1240 and g.207197.CDS.1470 and g.207197.CDS.3 and g.207197.CDS.1041 and g.207197.CDS.14 and g.207197.CDS.1050 and g.207197.CDS.770 and g.207197.CDS.2742 and g.207197.CDS.1347 and g.207197.CDS.337 and g.207197.CDS.1361 and g.207197.CDS.1342 and g.207197.CDS.1982 and g.207197.CDS.1404 and g.207197.CDS.655 and g.207197.CDS.1496 and g.207197.CDS.1885 and g.207197.CDS.1580 and g.207197.CDS.2638 and g.207197.CDS.1370 and g.207197.CDS.1817 and g.207197.CDS.1104 and g.207197.CDS.1666 and g.207197.CDS.138 and unknown gene and g.207197.CDS.1139 and g.207197.CDS.962 and g.207197.CDS.2200 and g.207197.CDS.1971 and g.207197.CDS.2658 and g.207197.CDS.1405 and g.207197.CDS.466 and g.207197.CDS.1211 and g.207197.CDS.1477 and g.207197.CDS.431 and g.207197.CDS.325 and g.207197.CDS.2525 and g.207197.CDS.1749 and g.207197.CDS.1429 and g.207197.CDS.1639 and g.207197.CDS.1351 and g.207197.CDS.1079 and g.207197.CDS.1736 and g.207197.CDS.2377 and g.207197.CDS.1954 and g.207197.CDS.350 and g.207197.CDS.1092 and g.207197.CDS.2214 and g.207197.CDS.1480 and g.207197.CDS.1152 and g.207197.CDS.1084 and g.207197.CDS.1920 and unknown gene and g.207197.CDS.318 and g.207197.CDS.1270 and g.207197.CDS.1579 and g.207197.CDS.1362 and g.207197.CDS.2556 and unknown gene and g.207197.CDS.1864 and g.207197.CDS.900 and g.207197.CDS.1662 and g.207197.CDS.650 and g.207197.CDS.928 and g.207197.CDS.1195 and g.207197.CDS.1028 and g.207197.CDS.1043

4. RNA transcription
   => RNA transcription  (cytoplasm)
   Genes: g.207197.CDS.1248 and g.207197.CDS.219 and unknown gene and g.207197.CDS.2287 and g.207197.CDS.1583 and unknown gene and g.207197.CDS.800 and g.207197.CDS.1643 and g.207197.CDS.1420 and unknown gene and g.207197.CDS.1282 and g.207197.CDS.286 and g.207197.CDS.2655

Boundary reactions, cytoplasm, leaves the system: 5-Methylthio-D-ribose; L-homocysteine; KDO(2)-lipid IV(A) with laurate; teichuronic acid (GlcA + GalNac, 45 repeating unit).

Boundary reactions, cytoplasm, both ways: 4,5-dihydroxy-2,3-pentanedione; Produced biomass; Peptidoglycan polymer (n-1 subunits).

Boundary reactions, extracellular, both ways: 3-methyl-2-oxopentanoate; 4-Aminobenzoate; 4-hydroxybenzoate; L-cysteate(1-); Acetate; N-acetyl-D-glucosamine; Adenosylcobalamin; L-alanyl-L-aspartate; L-alanyl-L-glutamine; L-alanyl-L-glutamate; L-alanylglycine; L-alanyl-L-histidine; L-alanyl-L-leucine; L-alanyl-L-threonine; L-arabinose; Arabinotriose; Arbutin; L-asparagine; Biotin; butanesulfonate; calcium(2+); Cob(I)alamin; Cob(II)alamin; Cadmium; L-cysteinylglycine; Choline; Citrate; Chloride; Carbon dioxide; Co2+; Cu2+; 2-deoxy-D-ribose; ethanesulfonate; Fe3+; D-Fructose; Fumarate; D-Galactose; galactitol; D-Glucosamine; glycolaldehyde; D-glucose; D-gluconate; L-glutamine; Glycyl-L-asparagine; Glycyl-L-aspartate; glycine betaine; Glycerol 3-phosphate; Gly-Cys; Glycyl-L-glutamine; Glycyl-L-glutamate; Glycylleucine; Glycyl-L-methionine; Glycylphenylalanine; Glycylproline; Glycyl-L-tyrosine; Guanine; proton; Water; hexanesulfonate; Hg2+; Hypoxanthine; Isethionic acid; potassium; D-lactate; Lactose; L-malate; Maltose; Maltohexaose; maltotriose; D-Mannose; mannotriose (beta-1,4); D-Methionine; L-methionine; L-methionyl-L-alanine; L-Methionine Sulfoxide; magnesium; Mn2+; D-Mannitol; 3-(n-Morpholino)Propanesulfonic Acid; Menaquinone 7; methanesulfonate; Sodium; Nicotinate; Ammonium; Nitrite; Nitrate; O2; octadecanoate (n-C18:0); oxalate(2-); Lead; L-phenylalanine; Protoheme; hydrogenphosphate; Propionate; Diphosphate; L-proline; Putrescine; Pyridoxamine; Pyridoxal; Pyridoxine; D-ribose; Salicin; D-glucitol; sulfate; Spermidine; Stachyose; Succinate; Sucrose; sulfoacetate; Taurine; Thiamin; Trehalose; L-tyrosine; uracil; Zinc.

Genes: g.207197.CDS.1928, g.207197.CDS.2745, g.207197.CDS.604, g.207197.CDS.2154, g.207197.CDS.457, g.207197.CDS.1872, g.207197.CDS.151, g.207197.CDS.84, g.207197.CDS.1815, g.207197.CDS.1400, g.207197.CDS.891, g.207197.CDS.2514, g.207197.CDS.2498, g.207197.CDS.2636, g.207197.CDS.1312, g.207197.CDS.2449, g.207197.CDS.2096, g.207197.CDS.2679, g.207197.CDS.1073, g.207197.CDS.852, g.207197.CDS.66, g.207197.CDS.979, g.207197.CDS.1578, g.207197.CDS.2108, g.207197.CDS.1710, g.207197.CDS.2423, g.207197.CDS.196, g.207197.CDS.1644, g.207197.CDS.1305, g.207197.CDS.2670, g.207197.CDS.791, g.207197.CDS.1240, g.207197.CDS.1470, g.207197.CDS.3, g.207197.CDS.1041, g.207197.CDS.14, g.207197.CDS.1050, g.207197.CDS.770, g.207197.CDS.2742, g.207197.CDS.1347, g.207197.CDS.337, g.207197.CDS.1361, g.207197.CDS.1342, g.207197.CDS.1982, g.207197.CDS.1404, g.207197.CDS.655, g.207197.CDS.1496, g.207197.CDS.1885, g.207197.CDS.1580, g.207197.CDS.2638, g.207197.CDS.1370, g.207197.CDS.1817, g.207197.CDS.1104, g.207197.CDS.1666, g.207197.CDS.138, g.207197.CDS.1139, g.207197.CDS.962, g.207197.CDS.2200, g.207197.CDS.1971, g.207197.CDS.2658, g.207197.CDS.1405, g.207197.CDS.466, g.207197.CDS.1211, g.207197.CDS.1477, g.207197.CDS.431, g.207197.CDS.325, g.207197.CDS.2525, g.207197.CDS.1749, g.207197.CDS.1429, g.207197.CDS.1639, g.207197.CDS.1351, g.207197.CDS.1079, g.207197.CDS.1736, g.207197.CDS.2377, g.207197.CDS.1954, g.207197.CDS.350, g.207197.CDS.1092, g.207197.CDS.2214, g.207197.CDS.1480, g.207197.CDS.1152, g.207197.CDS.1084, g.207197.CDS.1920, g.207197.CDS.318, g.207197.CDS.1270, g.207197.CDS.1579, g.207197.CDS.1362, g.207197.CDS.2556, g.207197.CDS.1864, g.207197.CDS.900, g.207197.CDS.1662, g.207197.CDS.650, g.207197.CDS.928, g.207197.CDS.1195, g.207197.CDS.1028, g.207197.CDS.1043, g.207197.CDS.1248, g.207197.CDS.219, g.207197.CDS.2287, g.207197.CDS.1583, g.207197.CDS.800, g.207197.CDS.1643, g.207197.CDS.1420, g.207197.CDS.1282, g.207197.CDS.286, g.207197.CDS.2655

Subsystem: Exchange/demand reaction